Pathway: Ascorbate and aldarate metabolism - Cupriavidus taiwanensis
KEGG pathway cti00053
Organism: Cupriavidus taiwanensis (Prokaryotes > Bacteria > Betaproteobacteria > Cupriavidus)
The steps and any description are KEGG's general ones. This genome's genes are matched to them by orthology.
Class: Metabolism > Carbohydrate metabolism

## Reactions
  UDP-glucose => UDP-glucuronate. UDP-glucose + H2O + 2 NAD+ <=> UDP-glucuronate + 2 NADH + 2 H+ (R00286, EC 1.1.1.22). Catalysed by UDPglucose 6-dehydrogenase: ugd (RALTA_A0783).
  L-Gulonate <=> L-Gulono-1,4-lactone. L-Gulono-1,4-lactone + H2O <=> L-Gulonate (R02933, EC 3.1.1.17). Catalysed by gluconolactonase: conserved hypothetical protein (RALTA_B1942).
  L-Galactose => L-Galactono-1,4-lactone. L-Galactose + NAD+ <=> L-Galactono-1,4-lactone + NADH + H+ (R07675, EC 1.1.1.122). Catalysed by D-threo-aldose 1-dehydrogenase: RALTA_B1301.
  D-Glucuronolactone <=> D-Glucarate. D-Glucuronolactone + NAD+ + 2 H2O <=> D-Glucarate + NADH + H+ (R02957, EC 1.2.1.3). Catalysed by aldehyde dehydrogenase (NAD+): aldH (RALTA_A0731), RALTA_B1334, RALTA_A1609.
  D-Glucarate <=> 5-Dehydro-4-deoxy-D-glucarate. D-Glucarate <=> 5-Dehydro-4-deoxy-D-glucarate + H2O (R02752, EC 4.2.1.40). Catalysed by glucarate dehydratase: gudD (RALTA_B0133).
  5-Dehydro-4-deoxy-D-glucarate <=> 2,5-Dioxopentanoate. 5-Dehydro-4-deoxy-D-glucarate <=> 2,5-Dioxopentanoate + H2O + CO2 (R02279, EC 4.2.1.41). Catalysed by 5-dehydro-4-deoxyglucarate dehydratase: RALTA_B0137.
  2,5-Dioxopentanoate <=> 2-Oxoglutarate. 2,5-Dioxopentanoate + NADP+ + H2O <=> 2-Oxoglutarate + NADPH + H+ (R00264, EC 1.2.1.26, 1.2.1.3). Catalysed by aldehyde dehydrogenase (NAD+): aldH, RALTA_B1334, RALTA_A1609; 2,5-dioxopentanoate dehydrogenase: RALTA_B0219, aldH (RALTA_B0136).
  D-Glucarate <=> 2-Dehydro-3-deoxy-D-glucarate. D-Glucarate <=> 2-Dehydro-3-deoxy-D-glucarate + H2O (R08056, EC 4.2.1.40). Catalysed by glucarate dehydratase: gudD.
  L-Lyxonate => 2-Dehydro-3-deoxy-L-arabinonate. L-Lyxonate <=> 2-Dehydro-3-deoxy-L-arabinonate + H2O (R12761, EC 4.2.1.176). Catalysed by L-lyxonate dehydratase: RALTA_B0224.
  2-Dehydro-3-deoxy-L-arabinonate <=> 2,5-Dioxopentanoate. 2-Dehydro-3-deoxy-L-arabinonate <=> 2,5-Dioxopentanoate + H2O (R02278, EC 4.2.1.43). Catalysed by 2-keto-3-deoxy-L-arabinonate dehydratase: RALTA_B0220.
  D-Galacturonate => D-Galactaro-1,5-lactone. D-Galacturonate + NAD+ <=> D-Galactaro-1,5-lactone + NADH + H+ (R10841, EC 1.1.1.203). Catalysed by uronate dehydrogenase: RALTA_A1237.
  L-Arabinonate <=> 2-Dehydro-3-deoxy-L-arabinonate. L-Arabinonate <=> 2-Dehydro-3-deoxy-L-arabinonate + H2O (R02522, EC 4.2.1.25). Catalysed by L-arabonate dehydrase: RALTA_B0226.
  D-Galactarate <=> 5-Dehydro-4-deoxy-D-glucarate. D-Galactarate <=> 5-Dehydro-4-deoxy-D-glucarate + H2O (R05608, EC 4.2.1.42). Catalysed by galactarate dehydratase: garD (RALTA_B0782).

## Compounds on the reference map, across all species
Pyruvate; 2-Oxoglutarate; UDP-glucose; Ascorbate; GDP-mannose; myo-Inositol; UDP-glucuronate; D-Glucuronate; D-Xylulose 5-phosphate; L-Arabinose; D-Galacturonate; 2,5-Dioxopentanoate; L-Arabinonate; 3-Dehydro-L-gulonate; 5-Dehydro-4-deoxy-D-glucarate; 2-Dehydro-3-deoxy-L-arabinonate; L-Gulonate; D-Glucarate; D-Galactarate; L-Gulono-1,4-lactone; Monodehydroascorbate; L-Ribulose 5-phosphate; L-Arabinono-1,4-lactone; L-Galactono-1,4-lactone; 2-Hydroxy-3-oxopropanoate; Threonate; L-Galactose; GDP-L-galactose; D-Glucuronolactone; 3-Dehydro-L-threonate; L-xylo-Hexulonolactone; L-Xylulose 5-phosphate; 2-Dehydro-3-deoxy-D-glucarate; (4R,5S)-4,5,6-Trihydroxy-2,3-dioxohexanoate; D-Glucuronate 1-phosphate; L-Xylonate; L-Lyxonate; Dehydroascorbate; 3-Dehydro-L-gulonate 6-phosphate; L-Gulose; L-Gulose 1-phosphate; GDP-L-gulose; beta-L-Galactose 1-phosphate; L-Galactonate; L-Ascorbate 6-phosphate; D-Galactaro-1,5-lactone; D-Galactaro-1,4-lactone
